MapMan bin: Coenzyme metabolism > iron-sulfur cluster assembly machinery > cytosolic CIA system > transfer phase > assembly factor (CIA1)
Species: Olea europaea
Database: MapMan bin assignment (PLAZA 5.0)
Identifier: 7.11.3.2.1
Parent bin: Coenzyme metabolism > iron-sulfur cluster assembly machinery > cytosolic CIA system > transfer phase

Genes assigned to this bin (3):
- Oeu009219.1
- Oeu047201.1
- Oeu056927.1
